A KEGG organism pathway
Organism: Xiphophorus hellerii (green swordtail) (Eukaryotes > Animals > Fishes > other Teleostei)
Projected from a reference pathway through KEGG orthologs, so not all of it need apply to this organism.

[Reaction sequence 1]
(1) Lactosylceramide => Lc3Cer. UDP-N-acetyl-D-glucosamine + Lactosylceramide <=> UDP + Lc3Cer (R05971, EC 2.4.1.206). Catalysed by beta-1,3-N-acetylglucosaminyltransferase 5: b3gnt5b (116721599), b3gnt5a (116726057).
(2) Lc3Cer => Lc4Cer. UDP-D-galactose + Lc3Cer <=> UDP + Lc4Cer (R06006, EC 2.4.1.86). Catalysed by beta-1,3-galactosyltransferase 1: 116715817, b3galt1b (116722750).

[Further reactions]
Lc3Cer => Paragloboside. UDP-D-galactose + Lc3Cer <=> UDP + Paragloboside (R05977, EC 2.4.1.275, 2.4.1.-). Catalysed by beta-1,4-galactosyltransferase 1: 116712151, 116712154, 116712173, 116712176, 116712231, 116712342, b4galt1l (116714600); beta-1,4-galactosyltransferase 2: b4galt2 (116721474); beta-1,4-galactosyltransferase 3: b4galt3 (116727803); beta-1,4-galactosyltransferase 4: b4galt4 (116728667).
Lc4Cer => 3'-isoLM1. CMP-N-acetylneuraminate + Lc4Cer <=> CMP + 3'-isoLM1 (R06153, EC 2.4.3.6). Catalysed by N-acetyllactosaminide alpha-2,3-sialyltransferase (sialyltransferase 6): st3gal3b (116721495); beta-galactoside alpha-2,3-sialyltransferase (sialyltransferase 4C): st3gal4 (116707904).
Paragloboside => nLc5Cer. UDP-N-acetyl-D-glucosamine + Paragloboside <=> UDP + nLc5Cer (R05975, EC 2.4.1.149). Catalysed by beta-1,3-N-acetylglucosaminyltransferase 3: 116725213.
nLc5Cer => nLc6Cer. UDP-D-galactose + nLc5Cer <=> UDP + nLc6Cer (R06033, EC 2.4.1.-). Catalysed by beta-1,4-galactosyltransferase 1: 116712151, 116712154, 116712173, 116712176, 116712231, 116712342, b4galt1l; beta-1,4-galactosyltransferase 3: b4galt3; beta-1,4-galactosyltransferase 4: b4galt4.
nLc6Cer => nLc7Cer. UDP-N-acetyl-D-glucosamine + nLc6Cer <=> UDP + nLc7Cer (R05974, EC 2.4.1.149). Catalysed by beta-1,3-N-acetylglucosaminyltransferase 3: 116725213.
VI2Fuc-nLc6 => (Gal)3 (Glc)1 (GlcNAc)2 (LFuc)2 (Cer)1. GDP-L-fucose + VI2Fuc-nLc6 <=> GDP + G00081 (R06076, EC 2.4.1.152). Catalysed by 4-galactosyl-N-acetylglucosaminide 3-alpha-L-fucosyltransferase: fut9a (116708987); galactoside alpha-1,3-fucosyltransferase 4: 116707839.
(Gal)3 (Glc)1 (GlcNAc)2 (LFuc)2 (Cer)1 => Trifucosyl Lewis y. GDP-L-fucose + G00081 <=> GDP + Trifucosyl Lewis y (R06227, EC 2.4.1.152, 2.4.1.-). Catalysed by 4-galactosyl-N-acetylglucosaminide 3-alpha-L-fucosyltransferase: fut9a; galactoside alpha-1,3-fucosyltransferase 4: 116707839.
nLc6Cer => V3Fuc-nLc6Cer. GDP-L-fucose + nLc6Cer <=> GDP + V3Fuc-nLc6Cer (R06038, EC 2.4.1.152, 2.4.1.-). Catalysed by 4-galactosyl-N-acetylglucosaminide 3-alpha-L-fucosyltransferase: fut9a; galactoside alpha-1,3-fucosyltransferase 4: 116707839.
V3Fuc-nLc6Cer => V3Fuc,III3Fuc-nLc6Cer. GDP-L-fucose + V3Fuc-nLc6Cer <=> GDP + V3Fuc,III3Fuc-nLc6Cer (R06221, EC 2.4.1.152, 2.4.1.-). Catalysed by 4-galactosyl-N-acetylglucosaminide 3-alpha-L-fucosyltransferase: fut9a; galactoside alpha-1,3-fucosyltransferase 4: 116707839.
nLc6Cer => III3Fuc-nLc6Cer. GDP-L-fucose + nLc6Cer <=> GDP + III3Fuc-nLc6Cer (R06230, EC 2.4.1.152, 2.4.1.-). Catalysed by 4-galactosyl-N-acetylglucosaminide 3-alpha-L-fucosyltransferase: fut9a; galactoside alpha-1,3-fucosyltransferase 4: 116707839.
IV2Fuc-nLc4Cer => III3,IV2Fuc-nLc4Cer. GDP-L-fucose + IV2Fuc-nLc4Cer <=> GDP + III3,IV2Fuc-nLc4Cer (R06095, EC 2.4.1.152, 2.4.1.-). Catalysed by 4-galactosyl-N-acetylglucosaminide 3-alpha-L-fucosyltransferase: fut9a; galactoside alpha-1,3-fucosyltransferase 4: 116707839.
Paragloboside => III3Fuc-nLc4Cer. GDP-L-fucose + Paragloboside <=> GDP + III3Fuc-nLc4Cer (R06025, EC 2.4.1.152, 2.4.1.-). Catalysed by 4-galactosyl-N-acetylglucosaminide 3-alpha-L-fucosyltransferase: fut9a; galactoside alpha-1,3-fucosyltransferase 4: 116707839.
Sialyl-3-paragloboside => 3',8'-LD1. CMP-N-acetylneuraminate + Sialyl-3-paragloboside <=> CMP + 3',8'-LD1 (R06032, EC 2.4.3.8). Catalysed by alpha-N-acetylneuraminate alpha-2,8-sialyltransferase (sialyltransferase 8A): st8sia1 (116736502).
Sialyl-3-paragloboside => IV3NeuAc,III3Fuc-nLc4Cer. GDP-L-fucose + Sialyl-3-paragloboside <=> GDP + IV3NeuAc,III3Fuc-nLc4Cer (R06075, EC 2.4.1.-). Catalysed by galactoside alpha-1,3-fucosyltransferase 4: 116707839.
nLc8Cer => (Gal)4 (Glc)1 (GlcNAc)3 (LFuc)1 (Cer)1. GDP-L-fucose + nLc8Cer <=> GDP + G00084 (R06039, EC 2.4.1.152, 2.4.1.-). Catalysed by 4-galactosyl-N-acetylglucosaminide 3-alpha-L-fucosyltransferase: fut9a; galactoside alpha-1,3-fucosyltransferase 4: 116707839.
(Gal)4 (Glc)1 (GlcNAc)3 (LFuc)1 (Cer)1 => (Gal)4 (Glc)1 (GlcNAc)3 (LFuc)2 (Cer)1. GDP-L-fucose + G00084 <=> GDP + G00085 (R06222, EC 2.4.1.152, 2.4.1.-). Catalysed by 4-galactosyl-N-acetylglucosaminide 3-alpha-L-fucosyltransferase: fut9a; galactoside alpha-1,3-fucosyltransferase 4: 116707839.
(Gal)4 (Glc)1 (GlcNAc)3 (LFuc)2 (Cer)1 => (Gal)4 (Glc)1 (GlcNAc)3 (LFuc)3 (Cer)1. GDP-L-fucose + G00085 <=> GDP + G00086 (R06224, EC 2.4.1.152, 2.4.1.-). Catalysed by 4-galactosyl-N-acetylglucosaminide 3-alpha-L-fucosyltransferase: fut9a; galactoside alpha-1,3-fucosyltransferase 4: 116707839.

This pathway is Glycosphingolipid biosynthesis - lacto and neolacto series - Xiphophorus hellerii (green swordtail).
KEGG pathway xhe00601
Class: Metabolism > Glycan biosynthesis and metabolism

[Modules complete in this genome]
Glycosphingolipid biosynthesis, lacto-series, LacCer => Lc4Cer (M00070)
Glycosphingolipid biosynthesis, neolacto-series, LacCer => nLc4Cer (M00071)
